# Sphingolipid metabolism - Myotis myotis (greater mouse-eared bat)
KEGG pathway mmyo00600
Organism: Myotis myotis (greater mouse-eared bat) (Eukaryotes > Animals > Mammals > Chiroptera)
Derived from the reference map by orthology, which does not show that the pathway is active here.
Class: Metabolism > Lipid metabolism

[Sphingosine biosynthesis (module M00099, complete in this genome)]
(1) Palmitoyl-CoA => 3-Dehydrosphinganine. Palmitoyl-CoA + L-Serine <=> 3-Dehydrosphinganine + CoA + CO2 (R01281, EC 2.3.1.50). Catalysed by serine palmitoyltransferase: SPTLC1 (118652534), SPTLC2 (118658651), SPTLC3 (118662641).
(2) 3-Dehydrosphinganine => Sphinganine. Sphinganine + NADP+ <=> 3-Dehydrosphinganine + NADPH + H+ (R02978, EC 1.1.1.102). Catalysed by 3-dehydrosphinganine reductase: KDSR (118662739).
(3) Sphinganine => Dihydroceramide. Acyl-CoA + Sphinganine <=> CoA + Dihydroceramide (R06517, EC 2.3.1.291, 2.3.1.297, 2.3.1.298, 2.3.1.299). Catalysed by sphingoid base N-stearoyltransferase: CERS1 (118657665); sphingoid base N-palmitoyltransferase: CERS5 (118650380), CERS6 (118661337); very-long-chain ceramide synthase: CERS4 (118659187), CERS2 (118672751); very-long-chain ceramide synthase / ultra-long-chain ceramide synthase: CERS3 (118679202).
(4) Dihydroceramide => N-Acylsphingosine. Dihydroceramide + 2 Ferrocytochrome b5 + Oxygen + 2 H+ <=> N-Acylsphingosine + 2 Ferricytochrome b5 + 2 H2O (R06519, EC 1.14.19.17). Catalysed by sphingolipid 4-desaturase/C4-monooxygenase: DEGS2 (118660135), DEGS1 (118678810).
(5) N-Acylsphingosine => Sphingosine. N-Acylsphingosine + H2O <=> Fatty acid + Sphingosine (R01494, EC 3.5.1.23). Catalysed by alkaline ceramidase: ACER1 (118658422), ACER2 (118667578); acid ceramidase: ASAH1 (118650186); neutral ceramidase: ASAH2 (118670008).

[Lactosylceramide biosynthesis (module M00066, complete in this genome)]
(1) N-Acylsphingosine => Glucosylceramide. UDP-glucose + N-Acylsphingosine <=> UDP + Glucosylceramide (R01497, EC 2.4.1.80). Catalysed by ceramide glucosyltransferase: UGCG (118667182).
(2) Glucosylceramide => Lactosylceramide. Glucosylceramide + UDP-alpha-D-galactose <=> Lactosylceramide + UDP (R03354, EC 2.4.1.274). Catalysed by beta-1,4-galactosyltransferase 6: B4GALT6 (118663498); beta-1,4-galactosyltransferase 5: B4GALT5 (118663504).

[Sphingosine degradation (module M00100, complete in this genome)]
(1) Sphingosine => Sphingosine 1-phosphate. Sphingosine + ATP <=> Sphingosine 1-phosphate + ADP (R01926, EC 2.7.1.91). Catalysed by sphingosine kinase: SPHK2 (118655346), SPHK1 (118671137).
(2) Sphingosine 1-phosphate => Ethanolamine phosphate. Sphingosine 1-phosphate <=> Ethanolamine phosphate + Hexadecenal (R06516, EC 4.1.2.27). Catalysed by sphinganine-1-phosphate aldolase: SGPL1 (118670109).

[Sulfoglycolipids biosynthesis, ceramide/1-alkyl-2-acylglycerol => sulfatide/seminolipid (module M00067, complete in this genome)]
(1) N-Acylsphingosine => Galactosylceramide. UDP-alpha-D-galactose + N-Acylsphingosine <=> UDP + Galactosylceramide (R01500, EC 2.4.1.47). Catalysed by ceramide galactosyltransferase: UGT8 (118652966).
(2) Galactosylceramide => Sulfatide. 3'-Phosphoadenylyl sulfate + Galactosylceramide <=> Adenosine 3',5'-bisphosphate + Sulfatide (R04017, EC 2.8.2.11). Catalysed by galactosylceramide sulfotransferase: GAL3ST1 (118678303).
(3) New starting compound: 1-Alkyl-2-acylglycerol => Galactosyl-1-alkyl-2-acylglycerol. 1-Alkyl-2-acylglycerol + UDP-alpha-D-galactose <=> Galactosyl-1-alkyl-2-acylglycerol + UDP (R10804, EC 2.4.1.47). Catalysed by ceramide galactosyltransferase: UGT8.
(4) Galactosyl-1-alkyl-2-acylglycerol => Seminolipid. 3'-Phosphoadenylyl sulfate + Galactosyl-1-alkyl-2-acylglycerol <=> Adenosine 3',5'-bisphosphate + Seminolipid (R10805, EC 2.8.2.11). Catalysed by galactosylceramide sulfotransferase: GAL3ST1.

[Further reactions]
Dihydroceramide => Sphinganine. Dihydroceramide + H2O <=> Fatty acid + Sphinganine (R06518, EC 3.5.1.23). Catalysed by dihydroceramidase: ACER3 (118664609); acid ceramidase: ASAH1; neutral ceramidase: ASAH2.
Sphinganine => Sphinganine 1-phosphate. ATP + Sphinganine <=> ADP + Sphinganine 1-phosphate (R02976, EC 2.7.1.91). Catalysed by sphingosine kinase: SPHK2, SPHK1.
Sphinganine 1-phosphate => Ethanolamine phosphate. Sphinganine 1-phosphate <=> Ethanolamine phosphate + Hexadecanal (R02464, EC 4.1.2.27). Catalysed by sphinganine-1-phosphate aldolase: SGPL1.
Sphinganine 1-phosphate => Sphinganine. Sphinganine 1-phosphate + H2O <=> Sphinganine + Orthophosphate (R06520, EC 3.1.3.4). Catalysed by phospholipid phosphatase: PLPP1 (118655937), PLPP2 (118658918), PLPP3 (118677424); sphingosine-1-phosphate phosphatase 1: SGPP1 (118656325); sphingosine-1-phosphate phosphotase 2: SGPP2 (118661275).
Phytoceramide => Phytosphingosine. Phytoceramide + H2O <=> Fatty acid + Phytosphingosine (R06528, EC 3.5.1.23). Catalysed by acid ceramidase: ASAH1; neutral ceramidase: ASAH2.
N-Acylsphingosine => Ceramide 1-phosphate. ATP + N-Acylsphingosine <=> ADP + Ceramide 1-phosphate (R01495, EC 2.7.1.138). Catalysed by ceramide kinase: CERK (118650384).
Ceramide 1-phosphate => N-Acylsphingosine. Ceramide 1-phosphate + H2O <=> N-Acylsphingosine + Orthophosphate (R06522, EC 3.1.3.4). Catalysed by phospholipid phosphatase: PLPP1, PLPP2, PLPP3; sphingosine-1-phosphate phosphatase 1: SGPP1; sphingosine-1-phosphate phosphotase 2: SGPP2.
Galactosylceramide => N-Acylsphingosine. Galactosylceramide + H2O <=> D-Galactose + N-Acylsphingosine (R03617, EC 3.2.1.46). Catalysed by galactosylceramidase: GALC (118658903).
Sphingomyelin => N-Acylsphingosine. Sphingomyelin + H2O <=> N-Acylsphingosine + Choline phosphate (R02541, EC 3.1.4.12). Catalysed by sphingomyelin phosphodiesterase: SMPD1 (118664757); sphingomyelin phosphodiesterase 2: SMPD2 (118660501); sphingomyelin phosphodiesterase 3: SMPD3 (118674586); sphingomyelin phosphodiesterase 4: 118653821, SMPD4 (118678245); ectonucleotide pyrophosphatase/phosphodiesterase family member 7: 118656077, ENPP7 (118672271).
N-Acylsphingosine <=> Sphingomyelin. N-Acylsphingosine + Phosphatidylcholine <=> Sphingomyelin + 1,2-Diacyl-sn-glycerol (R08969, EC 2.7.8.27). Catalysed by sphingomyelin synthase / ceramide phosphoethanolamine synthase / phosphatidylethanolamine phospholipase C: SGMS1 (118670007), SGMS2 (118673175).
N-Acylsphingosine => Ceramide phosphoethanolamine. Phosphatidylethanolamine + N-Acylsphingosine <=> Ceramide phosphoethanolamine + 1,2-Diacyl-sn-glycerol (R13541, EC 2.7.8.48). Catalysed by sphingomyelin synthase / ceramide phosphoethanolamine synthase / phosphatidylethanolamine phospholipase C: SGMS1, SGMS2; ceramide phosphoethanolamine synthase / phosphatidylethanolamine phospholipase C: SAMD8 (118670175).
Digalactosylceramide => Galactosylceramide. Digalactosylceramide + H2O <=> Galactosylceramide + D-Galactose (R04019, EC 3.2.1.22). Catalysed by alpha-galactosidase: GLA (118653699).
Sulfatide => Galactosylceramide. Sulfatide + H2O <=> Galactosylceramide + Sulfate (R04856, EC 3.1.6.8). Catalysed by arylsulfatase A: ARSA (118657403).
Digalactosylceramide => Digalactosylceramide sulfate. 3'-Phosphoadenylyl sulfate + Digalactosylceramide <=> Adenosine 3',5'-bisphosphate + Digalactosylceramide sulfate (R05105, EC 2.8.2.11). Catalysed by galactosylceramide sulfotransferase: GAL3ST1.
Sphingosine => N-Acylsphingosine. Acyl-CoA + Sphingosine <=> CoA + N-Acylsphingosine (R01496, EC 2.3.1.291, 2.3.1.297, 2.3.1.298, 2.3.1.299). Catalysed by sphingoid base N-stearoyltransferase: CERS1; sphingoid base N-palmitoyltransferase: CERS5, CERS6; very-long-chain ceramide synthase: CERS4, CERS2; very-long-chain ceramide synthase / ultra-long-chain ceramide synthase: CERS3.
Sphingosine => Psychosine. UDP-alpha-D-galactose + Sphingosine <=> UDP + Psychosine (R01928, EC 2.4.1.47). Catalysed by ceramide galactosyltransferase: UGT8.
Psychosine => Sphingosine. Psychosine + H2O <=> D-Galactose + Sphingosine (R13179, EC 3.2.1.46). Catalysed by galactosylceramidase: GALC.
Glucosylceramide => N-Acylsphingosine. Glucosylceramide + H2O <=> D-Glucose + N-Acylsphingosine (R01498, EC 3.2.1.45). Catalysed by glucosylceramidase: GBA1 (118672804); non-lysosomal glucosylceramidase: GBA2 (118667337).
Lactosylceramide => Glucosylceramide. Lactosylceramide + H2O <=> Glucosylceramide + D-Galactose (R03355, EC 3.2.1.23). Catalysed by beta-galactosidase: GLB1 (118668272).
Lactosylceramide => Lactosylceramide sulfate. 3'-Phosphoadenylyl sulfate + Lactosylceramide <=> Adenosine 3',5'-bisphosphate + Lactosylceramide sulfate (R12960, EC 2.8.2.11). Catalysed by galactosylceramide sulfotransferase: GAL3ST1.
Lactosylceramide sulfate => Lactosylceramide. Lactosylceramide sulfate + H2O <=> Lactosylceramide + Sulfate (R12961, EC 3.1.6.8). Catalysed by arylsulfatase A: ARSA.
Lactosylceramide sulfate => Gangliotriaosylceramide-II3 sulfate. UDP-N-acetyl-D-galactosamine + Lactosylceramide sulfate <=> UDP + Gangliotriaosylceramide-II3 sulfate (R12962, EC 2.4.1.92). Catalysed by (N-Acetylneuraminyl)-galactosylglucosylceramide N-acetylgalactosaminyltransferase: B4GALNT1 (118651334).
Gangliotriaosylceramide-II3 sulfate => Lactosylceramide sulfate. Gangliotriaosylceramide-II3 sulfate + H2O <=> Lactosylceramide sulfate + N-Acetyl-D-galactosamine (R12963, EC 3.2.1.52). Catalysed by hexosaminidase: HEXB (118657027), HEXA (118675445).
Sphingosine 1-phosphate => Sphingosine. Sphingosine 1-phosphate + H2O <=> Sphingosine + Orthophosphate (R06521, EC 3.1.3.4). Catalysed by phospholipid phosphatase: PLPP1, PLPP2, PLPP3; sphingosine-1-phosphate phosphatase 1: SGPP1; sphingosine-1-phosphate phosphotase 2: SGPP2.
GM4 => Galactosylceramide. Galactosylceramide + N-Acetylneuraminate <=> GM4 + H2O (R04018, EC 3.2.1.18). Catalysed by sialidase-1: NEU1 (118679575); sialidase-2/3/4: NEU2 (118661777), NEU4 (118661958), NEU3 (118664638).
Globoside => alpha-D-Galactosyl-(1->4)-beta-D-galactosyl-(1->4)-beta-D-glucosyl-(1<->1)-ceramide. alpha-D-Galactosyl-(1->4)-beta-D-galactosyl-(1->4)-beta-D-glucosyl-(1<->1)-ceramide + N-Acetyl-D-galactosamine <=> Globoside + H2O (R04184, EC 3.2.1.52). Catalysed by hexosaminidase: HEXB, HEXA.
alpha-D-Galactosyl-(1->4)-beta-D-galactosyl-(1->4)-beta-D-glucosyl-(1<->1)-ceramide => Lactosylceramide. alpha-D-Galactosyl-(1->4)-beta-D-galactosyl-(1->4)-beta-D-glucosyl-(1<->1)-ceramide + H2O <=> D-Galactose + Lactosylceramide (R03618, EC 3.2.1.22). Catalysed by alpha-galactosidase: GLA.
D-Galactosyl-N-acetyl-D-galactosaminyl-(N-acetylneuraminyl)-D-galactosyl-D-glucosylceramide => N-Acetyl-D-galactosaminyl-(N-acetylneuraminyl)-D-galactosyl-D-glucosylceramide. D-Galactosyl-N-acetyl-D-galactosaminyl-(N-acetylneuraminyl)-D-galactosyl-D-glucosylceramide + H2O <=> N-Acetyl-D-galactosaminyl-(N-acetylneuraminyl)-D-galactosyl-D-glucosylceramide + D-Galactose (R04633, EC 3.2.1.23). Catalysed by beta-galactosidase: GLB1.
N-Acetyl-D-galactosaminyl-(N-acetylneuraminyl)-D-galactosyl-D-glucosylceramide => GM3. N-Acetyl-D-galactosaminyl-(N-acetylneuraminyl)-D-galactosyl-D-glucosylceramide + H2O <=> GM3 + N-Acetyl-D-galactosamine (R04586, EC 3.2.1.52). Catalysed by hexosaminidase: HEXB, HEXA.
GM3 => Lactosylceramide. Lactosylceramide + N-Acetylneuraminate <=> GM3 + H2O (R03491, EC 3.2.1.18). Catalysed by sialidase-1: NEU1; sialidase-2/3/4: NEU2, NEU4, NEU3.
GA1 => GA2. GA1 + H2O <=> GA2 + D-Galactose (R05112, EC 3.2.1.23). Catalysed by beta-galactosidase: GLB1.
GA2 => Lactosylceramide. GA2 + H2O <=> Lactosylceramide + N-Acetyl-D-galactosamine (R03492, EC 3.2.1.52). Catalysed by hexosaminidase: HEXB, HEXA.
D-Glucosylsphingosine => Sphingosine. D-Glucosylsphingosine + H2O <=> D-Glucose + Sphingosine (R13178, EC 3.2.1.45). Catalysed by glucosylceramidase: GBA1; non-lysosomal glucosylceramidase: GBA2.

[Other genes on the map]
PSAPL1 (118666229): proactivator polypeptide-like 1 [K12382]
PSAP (118670117): prosaposin isoform X1 [K12382]
GM2A (118658602): ganglioside GM2 activator isoform X1 [K12383]

[Modules complete in this genome]
Lactosylceramide biosynthesis (M00066)
Sphingosine biosynthesis (M00099)
Sphingosine degradation (M00100)
Sulfoglycolipids biosynthesis, ceramide/1-alkyl-2-acylglycerol => sulfatide/seminolipid (M00067)
Ceramide biosynthesis (M00094)
